# Protein biosynthesis > mRNA quality control > NGD No-Go Decay > Ribosome-associated Quality Control (RQC) complex > component RQC2

Organism: Phyllostachys edulis
Source: MapMan bin assignment (PLAZA 5.0)

Genes assigned to this bin (1):
- PH02Gene12362

Identifier: 17.3.3.2.3
Parent bin: Protein biosynthesis > mRNA quality control > NGD No-Go Decay > Ribosome-associated Quality Control (RQC) complex
